Organism: Lotus japonicus
Source: MapMan bin assignment (PLAZA 5.0)

Genes assigned to this bin (1):
- Lj4g0000458

MapMan bin: Protein biosynthesis > translation initiation > Pre-Initiation Complex (PIC) module > eIF3 mRNA-to-PIC binding complex > component eIF3k
Identifier: 17.4.1.3.11
Parent bin: Protein biosynthesis > translation initiation > Pre-Initiation Complex (PIC) module > eIF3 mRNA-to-PIC binding complex
